Ciclev10001159m.g targets (part 1 of 2)
Citrus clementina, PlantRegMap

Method: promoter scan with the factor's binding motif, no further support

Genes with the motif in their promoter (1676):
Ciclev10000005m.g, Ciclev10000022m.g, Ciclev10000028m.g, Ciclev10000069m.g, Ciclev10000070m.g, Ciclev10000077m.g, Ciclev10000150m.g, Ciclev10000207m.g, Ciclev10000269m.g, Ciclev10000296m.g, Ciclev10000336m.g, Ciclev10000347m.g, Ciclev10000358m.g, Ciclev10000382m.g, Ciclev10000392m.g, Ciclev10000425m.g, Ciclev10000433m.g, Ciclev10000461m.g, Ciclev10000481m.g, Ciclev10000513m.g, Ciclev10000534m.g, Ciclev10000537m.g, Ciclev10000559m.g, Ciclev10000597m.g, Ciclev10000608m.g,
Ciclev10000649m.g, Ciclev10000651m.g, Ciclev10000658m.g, Ciclev10000689m.g, Ciclev10000707m.g, Ciclev10000722m.g, Ciclev10000762m.g, Ciclev10000815m.g, Ciclev10000821m.g, Ciclev10000826m.g, Ciclev10000845m.g, Ciclev10000876m.g, Ciclev10000881m.g, Ciclev10000917m.g, Ciclev10001017m.g, Ciclev10001022m.g, Ciclev10001030m.g, Ciclev10001047m.g, Ciclev10001048m.g, Ciclev10001055m.g, Ciclev10001077m.g, Ciclev10001079m.g, Ciclev10001103m.g, Ciclev10001105m.g, Ciclev10001108m.g,
Ciclev10001125m.g, Ciclev10001140m.g, Ciclev10001178m.g, Ciclev10001187m.g, Ciclev10001220m.g, Ciclev10001231m.g, Ciclev10001308m.g, Ciclev10001333m.g, Ciclev10001334m.g, Ciclev10001378m.g, Ciclev10001382m.g, Ciclev10001416m.g, Ciclev10001420m.g, Ciclev10001424m.g, Ciclev10001427m.g, Ciclev10001429m.g, Ciclev10001476m.g, Ciclev10001495m.g, Ciclev10001510m.g, Ciclev10001527m.g, Ciclev10001564m.g, Ciclev10001580m.g, Ciclev10001583m.g, Ciclev10001591m.g, Ciclev10001615m.g,
Ciclev10001625m.g, Ciclev10001638m.g, Ciclev10001715m.g, Ciclev10001718m.g, Ciclev10001719m.g, Ciclev10001720m.g, Ciclev10001723m.g, Ciclev10001733m.g, Ciclev10001739m.g, Ciclev10001743m.g, Ciclev10001756m.g, Ciclev10001757m.g, Ciclev10001792m.g, Ciclev10001810m.g, Ciclev10001832m.g, Ciclev10001888m.g, Ciclev10001901m.g, Ciclev10001927m.g, Ciclev10001956m.g, Ciclev10001976m.g, Ciclev10002047m.g, Ciclev10002059m.g, Ciclev10002089m.g, Ciclev10002099m.g, Ciclev10002101m.g,
Ciclev10002106m.g, Ciclev10002140m.g, Ciclev10002147m.g, Ciclev10002160m.g, Ciclev10002178m.g, Ciclev10002179m.g, Ciclev10002204m.g, Ciclev10002211m.g, Ciclev10002216m.g, Ciclev10002228m.g, Ciclev10002272m.g, Ciclev10002346m.g, Ciclev10002349m.g, Ciclev10002391m.g, Ciclev10002475m.g, Ciclev10002505m.g, Ciclev10002531m.g, Ciclev10002605m.g, Ciclev10002644m.g, Ciclev10002668m.g, Ciclev10002691m.g, Ciclev10002693m.g, Ciclev10002698m.g, Ciclev10002702m.g, Ciclev10002714m.g,
Ciclev10002737m.g, Ciclev10002743m.g, Ciclev10002747m.g, Ciclev10002749m.g, Ciclev10002758m.g, Ciclev10002766m.g, Ciclev10002782m.g, Ciclev10002793m.g, Ciclev10002824m.g, Ciclev10002843m.g, Ciclev10002848m.g, Ciclev10002888m.g, Ciclev10002910m.g, Ciclev10002925m.g, Ciclev10002994m.g, Ciclev10003023m.g, Ciclev10003036m.g, Ciclev10003057m.g, Ciclev10003078m.g, Ciclev10003092m.g, Ciclev10003157m.g, Ciclev10003184m.g, Ciclev10003191m.g, Ciclev10003197m.g, Ciclev10003286m.g,
Ciclev10003356m.g, Ciclev10003388m.g, Ciclev10003398m.g, Ciclev10003407m.g, Ciclev10003421m.g, Ciclev10003431m.g, Ciclev10003459m.g, Ciclev10003506m.g, Ciclev10003527m.g, Ciclev10003538m.g, Ciclev10003643m.g, Ciclev10003690m.g, Ciclev10003699m.g, Ciclev10003765m.g, Ciclev10003771m.g, Ciclev10003774m.g, Ciclev10003791m.g, Ciclev10003860m.g, Ciclev10003885m.g, Ciclev10003969m.g, Ciclev10003999m.g, Ciclev10004066m.g, Ciclev10004080m.g, Ciclev10004136m.g, Ciclev10004154m.g,
Ciclev10004207m.g, Ciclev10004217m.g, Ciclev10004230m.g, Ciclev10004234m.g, Ciclev10004265m.g, Ciclev10004283m.g, Ciclev10004290m.g, Ciclev10004301m.g, Ciclev10004330m.g, Ciclev10004340m.g, Ciclev10004351m.g, Ciclev10004372m.g, Ciclev10004384m.g, Ciclev10004407m.g, Ciclev10004418m.g, Ciclev10004428m.g, Ciclev10004431m.g, Ciclev10004463m.g, Ciclev10004467m.g, Ciclev10004468m.g, Ciclev10004499m.g, Ciclev10004521m.g, Ciclev10004554m.g, Ciclev10004558m.g, Ciclev10004576m.g,
Ciclev10004590m.g, Ciclev10004597m.g, Ciclev10004606m.g, Ciclev10004618m.g, Ciclev10004620m.g, Ciclev10004629m.g, Ciclev10004630m.g, Ciclev10004685m.g, Ciclev10004689m.g, Ciclev10004729m.g, Ciclev10004753m.g, Ciclev10004760m.g, Ciclev10004762m.g, Ciclev10004767m.g, Ciclev10004779m.g, Ciclev10004783m.g, Ciclev10004788m.g, Ciclev10004794m.g, Ciclev10004803m.g, Ciclev10004809m.g, Ciclev10004813m.g, Ciclev10004835m.g, Ciclev10004836m.g, Ciclev10004848m.g, Ciclev10004849m.g,
Ciclev10004864m.g, Ciclev10004870m.g, Ciclev10004875m.g, Ciclev10004891m.g, Ciclev10004899m.g, Ciclev10004905m.g, Ciclev10004921m.g, Ciclev10004924m.g, Ciclev10004931m.g, Ciclev10004945m.g, Ciclev10004955m.g, Ciclev10004965m.g, Ciclev10004980m.g, Ciclev10004981m.g, Ciclev10004987m.g, Ciclev10005003m.g, Ciclev10005020m.g, Ciclev10005038m.g, Ciclev10005042m.g, Ciclev10005068m.g, Ciclev10005100m.g, Ciclev10005110m.g, Ciclev10005127m.g, Ciclev10005128m.g, Ciclev10005133m.g,
Ciclev10005140m.g, Ciclev10005151m.g, Ciclev10005194m.g, Ciclev10005197m.g, Ciclev10005200m.g, Ciclev10005203m.g, Ciclev10005243m.g, Ciclev10005299m.g, Ciclev10005326m.g, Ciclev10005328m.g, Ciclev10005334m.g, Ciclev10005338m.g, Ciclev10005342m.g, Ciclev10005353m.g, Ciclev10005364m.g, Ciclev10005366m.g, Ciclev10005403m.g, Ciclev10005406m.g, Ciclev10005411m.g, Ciclev10005425m.g, Ciclev10005436m.g, Ciclev10005483m.g, Ciclev10005512m.g, Ciclev10005527m.g, Ciclev10005543m.g,
Ciclev10005563m.g, Ciclev10005566m.g, Ciclev10005574m.g, Ciclev10005618m.g, Ciclev10005624m.g, Ciclev10005645m.g, Ciclev10005675m.g, Ciclev10005680m.g, Ciclev10005686m.g, Ciclev10005702m.g, Ciclev10005720m.g, Ciclev10005751m.g, Ciclev10005764m.g, Ciclev10005768m.g, Ciclev10005781m.g, Ciclev10005789m.g, Ciclev10005795m.g, Ciclev10005800m.g, Ciclev10005807m.g, Ciclev10005872m.g, Ciclev10005889m.g, Ciclev10005941m.g, Ciclev10005974m.g, Ciclev10006014m.g, Ciclev10006055m.g,
Ciclev10006104m.g, Ciclev10006119m.g, Ciclev10006162m.g, Ciclev10006308m.g, Ciclev10006327m.g, Ciclev10006336m.g, Ciclev10006339m.g, Ciclev10006357m.g, Ciclev10006368m.g, Ciclev10006383m.g, Ciclev10006426m.g, Ciclev10006472m.g, Ciclev10006545m.g, Ciclev10006577m.g, Ciclev10006610m.g, Ciclev10006648m.g, Ciclev10006764m.g, Ciclev10006772m.g, Ciclev10006790m.g, Ciclev10006853m.g, Ciclev10006893m.g, Ciclev10006896m.g, Ciclev10006917m.g, Ciclev10006968m.g, Ciclev10006996m.g,
Ciclev10007029m.g, Ciclev10007031m.g, Ciclev10007068m.g, Ciclev10007080m.g, Ciclev10007151m.g, Ciclev10007174m.g, Ciclev10007195m.g, Ciclev10007196m.g, Ciclev10007235m.g, Ciclev10007250m.g, Ciclev10007252m.g, Ciclev10007256m.g, Ciclev10007290m.g, Ciclev10007301m.g, Ciclev10007309m.g, Ciclev10007315m.g, Ciclev10007326m.g, Ciclev10007330m.g, Ciclev10007357m.g, Ciclev10007376m.g, Ciclev10007403m.g, Ciclev10007495m.g, Ciclev10007513m.g, Ciclev10007518m.g, Ciclev10007519m.g,
Ciclev10007529m.g, Ciclev10007546m.g, Ciclev10007588m.g, Ciclev10007591m.g, Ciclev10007633m.g, Ciclev10007656m.g, Ciclev10007707m.g, Ciclev10007723m.g, Ciclev10007725m.g, Ciclev10007737m.g, Ciclev10007750m.g, Ciclev10007752m.g, Ciclev10007795m.g, Ciclev10007855m.g, Ciclev10007906m.g, Ciclev10007933m.g, Ciclev10007935m.g, Ciclev10007957m.g, Ciclev10007969m.g, Ciclev10007972m.g, Ciclev10008001m.g, Ciclev10008027m.g, Ciclev10008039m.g, Ciclev10008084m.g, Ciclev10008116m.g,
Ciclev10008120m.g, Ciclev10008131m.g, Ciclev10008142m.g, Ciclev10008145m.g, Ciclev10008155m.g, Ciclev10008176m.g, Ciclev10008197m.g, Ciclev10008199m.g, Ciclev10008200m.g, Ciclev10008240m.g, Ciclev10008249m.g, Ciclev10008257m.g, Ciclev10008260m.g, Ciclev10008287m.g, Ciclev10008289m.g, Ciclev10008315m.g, Ciclev10008343m.g, Ciclev10008351m.g, Ciclev10008366m.g, Ciclev10008410m.g, Ciclev10008440m.g, Ciclev10008484m.g, Ciclev10008500m.g, Ciclev10008503m.g, Ciclev10008509m.g,
Ciclev10008531m.g, Ciclev10008560m.g, Ciclev10008615m.g, Ciclev10008617m.g, Ciclev10008628m.g, Ciclev10008642m.g, Ciclev10008644m.g, Ciclev10008721m.g, Ciclev10008729m.g, Ciclev10008736m.g, Ciclev10008765m.g, Ciclev10008781m.g, Ciclev10008812m.g, Ciclev10008821m.g, Ciclev10008839m.g, Ciclev10008844m.g, Ciclev10008866m.g, Ciclev10008867m.g, Ciclev10008892m.g, Ciclev10008927m.g, Ciclev10008931m.g, Ciclev10008953m.g, Ciclev10008955m.g, Ciclev10008958m.g, Ciclev10008969m.g,
Ciclev10009007m.g, Ciclev10009010m.g, Ciclev10009013m.g, Ciclev10009016m.g, Ciclev10009025m.g, Ciclev10009028m.g, Ciclev10009083m.g, Ciclev10009092m.g, Ciclev10009163m.g, Ciclev10009205m.g, Ciclev10009213m.g, Ciclev10009229m.g, Ciclev10009264m.g, Ciclev10009303m.g, Ciclev10009314m.g, Ciclev10009324m.g, Ciclev10009328m.g, Ciclev10009387m.g, Ciclev10009412m.g, Ciclev10009484m.g, Ciclev10009486m.g, Ciclev10009489m.g, Ciclev10009493m.g, Ciclev10009509m.g, Ciclev10009511m.g,
Ciclev10009512m.g, Ciclev10009534m.g, Ciclev10009540m.g, Ciclev10009544m.g, Ciclev10009608m.g, Ciclev10009610m.g, Ciclev10009622m.g, Ciclev10009657m.g, Ciclev10009697m.g, Ciclev10009758m.g, Ciclev10009800m.g, Ciclev10009804m.g, Ciclev10009806m.g, Ciclev10009811m.g, Ciclev10009812m.g, Ciclev10009815m.g, Ciclev10009827m.g, Ciclev10009854m.g, Ciclev10009900m.g, Ciclev10009911m.g, Ciclev10009912m.g, Ciclev10009914m.g, Ciclev10009915m.g, Ciclev10009956m.g, Ciclev10009976m.g,
Ciclev10009990m.g, Ciclev10009996m.g, Ciclev10009999m.g, Ciclev10010001m.g, Ciclev10010038m.g, Ciclev10010071m.g, Ciclev10010078m.g, Ciclev10010184m.g, Ciclev10010194m.g, Ciclev10010214m.g, Ciclev10010231m.g, Ciclev10010269m.g, Ciclev10010348m.g, Ciclev10010371m.g, Ciclev10010387m.g, Ciclev10010391m.g, Ciclev10010410m.g, Ciclev10010418m.g, Ciclev10010433m.g, Ciclev10010438m.g, Ciclev10010493m.g, Ciclev10010524m.g, Ciclev10010543m.g, Ciclev10010560m.g, Ciclev10010632m.g,
Ciclev10010716m.g, Ciclev10010768m.g, Ciclev10010780m.g, Ciclev10010786m.g, Ciclev10010825m.g, Ciclev10010853m.g, Ciclev10010943m.g, Ciclev10010946m.g, Ciclev10010975m.g, Ciclev10010991m.g, Ciclev10011033m.g, Ciclev10011037m.g, Ciclev10011048m.g, Ciclev10011054m.g, Ciclev10011081m.g, Ciclev10011105m.g, Ciclev10011108m.g, Ciclev10011110m.g, Ciclev10011126m.g, Ciclev10011129m.g, Ciclev10011141m.g, Ciclev10011151m.g, Ciclev10011186m.g, Ciclev10011203m.g, Ciclev10011229m.g,
Ciclev10011246m.g, Ciclev10011271m.g, Ciclev10011278m.g, Ciclev10011283m.g, Ciclev10011306m.g, Ciclev10011312m.g, Ciclev10011319m.g, Ciclev10011364m.g, Ciclev10011366m.g, Ciclev10011386m.g, Ciclev10011433m.g, Ciclev10011464m.g, Ciclev10011481m.g, Ciclev10011483m.g, Ciclev10011495m.g, Ciclev10011514m.g, Ciclev10011515m.g, Ciclev10011554m.g, Ciclev10011597m.g, Ciclev10011611m.g, Ciclev10011631m.g, Ciclev10011642m.g, Ciclev10011650m.g, Ciclev10011666m.g, Ciclev10011672m.g,
Ciclev10011674m.g, Ciclev10011694m.g, Ciclev10011732m.g, Ciclev10011741m.g, Ciclev10011760m.g, Ciclev10011764m.g, Ciclev10011774m.g, Ciclev10011783m.g, Ciclev10011790m.g, Ciclev10011822m.g, Ciclev10011883m.g, Ciclev10011887m.g, Ciclev10011921m.g, Ciclev10011923m.g, Ciclev10011927m.g, Ciclev10011937m.g, Ciclev10011946m.g, Ciclev10011970m.g, Ciclev10011976m.g, Ciclev10011998m.g, Ciclev10012013m.g, Ciclev10012021m.g, Ciclev10012022m.g, Ciclev10012076m.g, Ciclev10012086m.g,
Ciclev10012094m.g, Ciclev10012109m.g, Ciclev10012164m.g, Ciclev10012189m.g, Ciclev10012243m.g, Ciclev10012248m.g, Ciclev10012289m.g, Ciclev10012365m.g, Ciclev10012378m.g, Ciclev10012434m.g, Ciclev10012439m.g, Ciclev10012473m.g, Ciclev10012484m.g, Ciclev10012493m.g, Ciclev10012501m.g, Ciclev10012502m.g, Ciclev10012515m.g, Ciclev10012544m.g, Ciclev10012548m.g, Ciclev10012552m.g, Ciclev10012553m.g, Ciclev10012574m.g, Ciclev10012618m.g, Ciclev10012623m.g, Ciclev10012632m.g,
Ciclev10012644m.g, Ciclev10012646m.g, Ciclev10012656m.g, Ciclev10012695m.g, Ciclev10012754m.g, Ciclev10012766m.g, Ciclev10012800m.g, Ciclev10012818m.g, Ciclev10012856m.g, Ciclev10012862m.g, Ciclev10012868m.g, Ciclev10012880m.g, Ciclev10012893m.g, Ciclev10012900m.g, Ciclev10012955m.g, Ciclev10012971m.g, Ciclev10012995m.g, Ciclev10013017m.g, Ciclev10013026m.g, Ciclev10013038m.g, Ciclev10013048m.g, Ciclev10013062m.g, Ciclev10013073m.g, Ciclev10013074m.g, Ciclev10013092m.g,
Ciclev10013102m.g, Ciclev10013107m.g, Ciclev10013112m.g, Ciclev10013137m.g, Ciclev10013140m.g, Ciclev10013206m.g, Ciclev10013212m.g, Ciclev10013249m.g, Ciclev10013277m.g, Ciclev10013312m.g, Ciclev10013344m.g, Ciclev10013382m.g, Ciclev10013403m.g, Ciclev10013408m.g, Ciclev10013539m.g, Ciclev10013572m.g, Ciclev10013634m.g, Ciclev10013673m.g, Ciclev10013682m.g, Ciclev10013699m.g, Ciclev10013710m.g, Ciclev10013735m.g, Ciclev10013737m.g, Ciclev10013759m.g, Ciclev10013766m.g,
Ciclev10013769m.g, Ciclev10013775m.g, Ciclev10013788m.g, Ciclev10013792m.g, Ciclev10013809m.g, Ciclev10013814m.g, Ciclev10013817m.g, Ciclev10013819m.g, Ciclev10013848m.g, Ciclev10013897m.g, Ciclev10013909m.g, Ciclev10013937m.g, Ciclev10013959m.g, Ciclev10014010m.g, Ciclev10014025m.g, Ciclev10014057m.g, Ciclev10014065m.g, Ciclev10014083m.g, Ciclev10014177m.g, Ciclev10014232m.g, Ciclev10014248m.g, Ciclev10014251m.g, Ciclev10014254m.g, Ciclev10014270m.g, Ciclev10014283m.g,
Ciclev10014295m.g, Ciclev10014314m.g, Ciclev10014388m.g, Ciclev10014390m.g, Ciclev10014400m.g, Ciclev10014403m.g, Ciclev10014409m.g, Ciclev10014413m.g, Ciclev10014421m.g, Ciclev10014429m.g, Ciclev10014430m.g, Ciclev10014434m.g, Ciclev10014441m.g, Ciclev10014454m.g, Ciclev10014497m.g, Ciclev10014507m.g, Ciclev10014533m.g, Ciclev10014551m.g, Ciclev10014617m.g, Ciclev10014699m.g, Ciclev10014701m.g, Ciclev10014710m.g, Ciclev10014716m.g, Ciclev10014735m.g, Ciclev10014736m.g,
Ciclev10014755m.g, Ciclev10014760m.g, Ciclev10014770m.g, Ciclev10014775m.g, Ciclev10014777m.g, Ciclev10014802m.g, Ciclev10014817m.g, Ciclev10014844m.g, Ciclev10014845m.g, Ciclev10014853m.g, Ciclev10014854m.g, Ciclev10014860m.g, Ciclev10014865m.g, Ciclev10014934m.g, Ciclev10014943m.g, Ciclev10014969m.g, Ciclev10014973m.g, Ciclev10014980m.g, Ciclev10014998m.g, Ciclev10015039m.g, Ciclev10015059m.g, Ciclev10015070m.g, Ciclev10015086m.g, Ciclev10015110m.g, Ciclev10015115m.g,
Ciclev10015120m.g, Ciclev10015131m.g, Ciclev10015155m.g, Ciclev10015157m.g, Ciclev10015162m.g, Ciclev10015189m.g, Ciclev10015195m.g, Ciclev10015211m.g, Ciclev10015218m.g, Ciclev10015243m.g, Ciclev10015251m.g, Ciclev10015254m.g, Ciclev10015321m.g, Ciclev10015323m.g, Ciclev10015327m.g, Ciclev10015353m.g, Ciclev10015367m.g, Ciclev10015391m.g, Ciclev10015392m.g, Ciclev10015407m.g, Ciclev10015418m.g, Ciclev10015440m.g, Ciclev10015442m.g, Ciclev10015457m.g, Ciclev10015465m.g,
Ciclev10015483m.g, Ciclev10015490m.g, Ciclev10015496m.g, Ciclev10015508m.g, Ciclev10015613m.g, Ciclev10015622m.g, Ciclev10015656m.g, Ciclev10015675m.g, Ciclev10015695m.g, Ciclev10015734m.g, Ciclev10015739m.g, Ciclev10015746m.g, Ciclev10015760m.g, Ciclev10015832m.g, Ciclev10015833m.g, Ciclev10015853m.g, Ciclev10015873m.g, Ciclev10015905m.g, Ciclev10015907m.g, Ciclev10015919m.g, Ciclev10015955m.g, Ciclev10015967m.g, Ciclev10016002m.g, Ciclev10016031m.g, Ciclev10016037m.g,
Ciclev10016092m.g, Ciclev10016094m.g, Ciclev10016098m.g, Ciclev10016107m.g, Ciclev10016129m.g, Ciclev10016130m.g, Ciclev10016133m.g, Ciclev10016134m.g, Ciclev10016158m.g, Ciclev10016224m.g, Ciclev10016236m.g, Ciclev10016237m.g, Ciclev10016239m.g, Ciclev10016256m.g, Ciclev10016259m.g, Ciclev10016276m.g, Ciclev10016280m.g, Ciclev10016303m.g, Ciclev10016328m.g, Ciclev10016350m.g, Ciclev10016356m.g, Ciclev10016373m.g, Ciclev10016384m.g, Ciclev10016413m.g, Ciclev10016461m.g,
Ciclev10016469m.g, Ciclev10016477m.g, Ciclev10016481m.g, Ciclev10016516m.g, Ciclev10016550m.g, Ciclev10016556m.g, Ciclev10016569m.g, Ciclev10016575m.g, Ciclev10016580m.g, Ciclev10016585m.g, Ciclev10016632m.g, Ciclev10016662m.g, Ciclev10016666m.g, Ciclev10016691m.g, Ciclev10016692m.g, Ciclev10016706m.g, Ciclev10016771m.g, Ciclev10016832m.g, Ciclev10016857m.g, Ciclev10016858m.g, Ciclev10016883m.g, Ciclev10016900m.g, Ciclev10016927m.g, Ciclev10016971m.g, Ciclev10016973m.g,
Ciclev10016976m.g, Ciclev10016979m.g, Ciclev10016982m.g, Ciclev10017011m.g, Ciclev10017075m.g, Ciclev10017084m.g, Ciclev10017094m.g, Ciclev10017101m.g, Ciclev10017105m.g, Ciclev10017106m.g, Ciclev10017115m.g, Ciclev10017149m.g, Ciclev10017179m.g, Ciclev10017187m.g, Ciclev10017197m.g, Ciclev10017228m.g, Ciclev10017232m.g, Ciclev10017247m.g, Ciclev10017258m.g, Ciclev10017308m.g, Ciclev10017323m.g, Ciclev10017329m.g, Ciclev10017390m.g, Ciclev10017406m.g, Ciclev10017411m.g
